Methylglyoxal degradation in Litorivivens lipolytica

Class: Secondary metabolite metabolism. Proteins placed by automatic annotation (unreviewed entries).

Sub-pathway: (R)-lactate from methylglyoxal
Step 2 of 2: hydroxyacylglutathione hydrolase (EC 3.1.2.6). Genes: gloB (FHR99_000691, A0A7W4W352)
  an S-(2-hydroxyacyl)glutathione + H2O = a 2-hydroxy carboxylate + glutathione + H(+) [RHEA:21864]
